glysoja_047237 targets
Glycine soja, PlantRegMap

Method: promoter scan with the factor's binding motif, no further support

Genes with the motif in their promoter (232):
glysoja_000395, glysoja_000530, glysoja_000703, glysoja_000737, glysoja_001038, glysoja_001251, glysoja_001370, glysoja_001495, glysoja_001692, glysoja_001842, glysoja_002207, glysoja_002312, glysoja_002617, glysoja_002731, glysoja_003092, glysoja_003287, glysoja_003301, glysoja_003340, glysoja_003765, glysoja_004276, glysoja_004312, glysoja_004345, glysoja_004790, glysoja_004866, glysoja_004880,
glysoja_005655, glysoja_005988, glysoja_006483, glysoja_006692, glysoja_007074, glysoja_007154, glysoja_007587, glysoja_007795, glysoja_008040, glysoja_008048, glysoja_008337, glysoja_008487, glysoja_008514, glysoja_008786, glysoja_008983, glysoja_009308, glysoja_009310, glysoja_009788, glysoja_010116, glysoja_010462, glysoja_010686, glysoja_010708, glysoja_011012, glysoja_011370, glysoja_011623,
glysoja_011721, glysoja_011781, glysoja_012237, glysoja_012709, glysoja_012773, glysoja_013247, glysoja_013475, glysoja_013489, glysoja_013492, glysoja_013493, glysoja_013669, glysoja_013996, glysoja_014181, glysoja_014450, glysoja_014625, glysoja_014627, glysoja_014676, glysoja_014698, glysoja_014741, glysoja_014819, glysoja_014985, glysoja_015108, glysoja_015332, glysoja_015411, glysoja_015632,
glysoja_015800, glysoja_015991, glysoja_016526, glysoja_016768, glysoja_016795, glysoja_017235, glysoja_017322, glysoja_017388, glysoja_018036, glysoja_018037, glysoja_018062, glysoja_018107, glysoja_018291, glysoja_018331, glysoja_018865, glysoja_018866, glysoja_018914, glysoja_018986, glysoja_019217, glysoja_019321, glysoja_019727, glysoja_020080, glysoja_020112, glysoja_020148, glysoja_020225,
glysoja_020282, glysoja_020422, glysoja_021381, glysoja_021430, glysoja_022076, glysoja_022137, glysoja_022237, glysoja_022445, glysoja_022467, glysoja_022966, glysoja_023309, glysoja_023326, glysoja_023366, glysoja_023443, glysoja_023475, glysoja_023615, glysoja_023973, glysoja_024056, glysoja_024287, glysoja_024467, glysoja_024556, glysoja_024834, glysoja_025066, glysoja_025376, glysoja_025473,
glysoja_025505, glysoja_026604, glysoja_027006, glysoja_027060, glysoja_027463, glysoja_027717, glysoja_027745, glysoja_028665, glysoja_028953, glysoja_029074, glysoja_029223, glysoja_029326, glysoja_029567, glysoja_030144, glysoja_030241, glysoja_030363, glysoja_030458, glysoja_030506, glysoja_030561, glysoja_030869, glysoja_030891, glysoja_030945, glysoja_031080, glysoja_032022, glysoja_032056,
glysoja_032232, glysoja_032280, glysoja_032413, glysoja_032711, glysoja_033074, glysoja_033085, glysoja_033260, glysoja_033568, glysoja_033569, glysoja_033618, glysoja_033811, glysoja_033982, glysoja_034063, glysoja_034456, glysoja_034662, glysoja_034769, glysoja_035394, glysoja_035783, glysoja_035910, glysoja_035954, glysoja_036103, glysoja_036851, glysoja_036981, glysoja_037140, glysoja_037680,
glysoja_037681, glysoja_037782, glysoja_038219, glysoja_038434, glysoja_038564, glysoja_038678, glysoja_039559, glysoja_039560, glysoja_039597, glysoja_039742, glysoja_039847, glysoja_040237, glysoja_040325, glysoja_040679, glysoja_040782, glysoja_040958, glysoja_041317, glysoja_041390, glysoja_041452, glysoja_041550, glysoja_041729, glysoja_042339, glysoja_042422, glysoja_042443, glysoja_042491,
glysoja_042839, glysoja_042871, glysoja_043174, glysoja_043420, glysoja_043547, glysoja_044098, glysoja_044206, glysoja_044276, glysoja_044408, glysoja_044726, glysoja_044737, glysoja_044984, glysoja_045082, glysoja_045356, glysoja_045487, glysoja_045753, glysoja_045899, glysoja_046118, glysoja_046403, glysoja_046670, glysoja_046819, glysoja_046838, glysoja_046989, glysoja_047372, glysoja_047724,
glysoja_048475, glysoja_048873, glysoja_049107, glysoja_049218, glysoja_049246, glysoja_049285, glysoja_050142
